Organism: Sphingobium chlorophenolicum L-1. Proteins placed by automatic annotation (unreviewed entries).

Sub-pathway: pyridoxal 5'-phosphate from pyridoxine 5'-phosphate
Step 1 of 1: pyridoxal 5'-phosphate synthase (EC 1.4.3.5). Genes: pdxH (Sphch_1958, F6EUV2)
  pyridoxine 5'-phosphate + O2 = pyridoxal 5'-phosphate + H2O2 [RHEA:15149]
  pyridoxamine 5'-phosphate + O2 + H2O = pyridoxal 5'-phosphate + H2O2 + NH4(+) [RHEA:15817]

Pathway: pyridoxal 5'-phosphate salvage (cofactor metabolism) in Sphingobium chlorophenolicum L-1.
